Protein lipoylation via endogenous pathway in Drosophila grimshawi

Class: Protein modification. Proteins placed by automatic annotation (unreviewed entries).

Sub-pathway: protein N(6)-(lipoyl)lysine from octanoyl-[acyl-carrier-protein]
Step 1 of 2: lipoyl(octanoyl) transferase (EC 2.3.1.181). Genes: Dgri\GH11741 (Dgri_GH11741, B4K252)
  octanoyl-[ACP] + L-lysyl-[protein] = N(6)-octanoyl-L-lysyl-[protein] + holo-[ACP] + H(+) [RHEA:17665]
